Type VII secretion system in Nostoc punctiforme PCC 73102 ATCC 29133

Genome GCF_000020025.1 (Cyanobacteriota); 1 of 11 orthologous groups present.

- EccA, AAA family ATPase, includes type VII secretion system ATPase EccA (COG1223): NPUN_RS22420 (WP_012410767.1, 408 aa)
Not found in this genome: EccB (COG6049), EccC (COG6062), EccE (COG6050), EspE (COG6052), EspF (COG6053), EspG (COG6054), EspH (COG6055), EspJ (COG6056), EspK (COG6057), EssA (COG6051)
